Organism: Allorhizobium borbori. Proteins placed by automatic annotation (unreviewed entries).

Sub-pathway: (S)-malate from isocitrate
Step 2 of 2: malate synthase (EC 2.3.3.9). Genes: glcB (GGQ66_002628, A0A7W6K2L3)
  glyoxylate + acetyl-CoA + H2O = (S)-malate + CoA + H(+) [RHEA:18181]

Pathway: glyoxylate cycle (carbohydrate metabolism) in Allorhizobium borbori.
